Organism: Fusarium zealandicum. Proteins placed by automatic annotation (unreviewed entries).

Sub-pathway: sirohydrochlorin from precorrin-2
Step 1 of 1: precorrin-2 dehydrogenase (EC 1.3.1.76). Genes: FZEAL_2905 (A0A8H4XNF9)
  precorrin-2 + NAD(+) = sirohydrochlorin + NADH + 2 H(+) [RHEA:15613]

Pathway: siroheme biosynthesis (porphyrin-containing compound metabolism) in Fusarium zealandicum.
